Redox homeostasis > ascorbate-based redox regulation > ascorbate metabolism > L-gulose and D-gluconorate biosynthesis pathways
Marchantia polymorpha, MapMan bin assignment (MapMan store resource 538)

Identifier: 10.5.8.2
Parent bin: Redox homeostasis > ascorbate-based redox regulation > ascorbate metabolism
Child terms with annotated genes: Redox homeostasis > ascorbate-based redox regulation > ascorbate metabolism > L-gulose and D-gluconorate biosynthesis pathways > L-gulono-1,4-lactone oxidase (GULLO) (5)

Redox homeostasis > ascorbate-based redox regulation > ascorbate metabolism > L-gulose and D-gluconorate biosynthesis pathways > L-gulono-1,4-lactone oxidase (GULLO) (5):
mapoly0011s0042, mapoly0027s0065, mapoly0097s0030, mapoly1294s0001, mapoly2307s0001
